EMBL GEMs Hymenobacter sedentarius DG5B: genome-scale metabolic model of Hymenobacter sedentarius DG5B
Built automatically with CarveMe from the RefSeq genome (Machado et al. 2018, PMID 30192979).

The model has 1678 reactions, 1240 metabolites and 663 genes. Metabolites by compartment: cytosol 849, periplasm 213, extracellular space 178.
The model file names no subsystems; reactions are grouped by the subsystem or pathway that their identifiers have in BiGG, VMH, KEGG or MetaCyc, so a group may be only a fragment of its pathway.

Subsystems (reactions, genes):
- Exchange and demand reactions: 179, 0
- Cell Envelope Biosynthesis: 116, 45
- Glycerophospholipid metabolism: 115, 11
- Cofactor and Prosthetic Group Biosynthesis: 111, 94
- Transport, Inner Membrane: 110, 27
- Alternate Carbon Metabolism: 97, 76
- Nucleotide Salvage Pathway: 89, 46
- Transport, Outer Membrane Porin: 80, 4
- Lipopolysaccharide Biosynthesis / Recycling: 75, 28
- Transport: 55, 20
- Membrane Lipid Metabolism: 36, 19
- Inorganic Ion Transport and Metabolism: 36, 14
- Transport, extracellular: 31, 13
- Murein Recycling: 30, 14
- Purine and Pyrimidine Biosynthesis: 25, 24
- Transport, Outer Membrane: 24, 6
- Arginine and proline metabolism: 22, 22
- Valine, leucine, and isoleucine metabolism: 21, 15
- Tyrosine, Tryptophan, and Phenylalanine Metabolism: 21, 23
- Methionine Metabolism: 20, 12
- Glycolysis / Gluconeogenesis: 20, 25
- Lysine metabolism: 16, 11
- Reactions with no subsystem: 14, 10
- Cysteine Metabolism: 13, 14
- Histidine metabolism: 13, 11
- Oxidative Phosphorylation: 13, 14
- Citric Acid Cycle: 12, 15
- Murein Biosynthesis: 12, 10
- Amino acids and related molecules: 12, 8
- Threonine and Lysine Metabolism: 12, 16
- Folate Metabolism: 12, 9
- Pentose phosphate pathway: 10, 12
- Alanine and Aspartate Metabolism: 8, 10
- Glycine and Serine Metabolism: 8, 9
- Vitamins and Cofactor Biosynthesis: 7, 5
- Carbohydrates and related molecules: 7, 4
- Nitrogen metabolism: 7, 4
- Tyrosine metabolism: 6, 3
- PHAs Metabolism: 6, 1
- Lipids: 6, 6
- Xylan Metabolism: 6, 3
- 4 hydroxyphenylacetate catabolism: 5, 3
- Amino Acid Metabolism: 5, 4
- Fatty Acid Metabolism: 5, 0
- Glutamate metabolism: 5, 6
- TCA cycle: 4, 6
- Sulfur metabolism: 4, 2
- Methylglyoxal Metabolism: 4, 6
- Valine, leucine and isoleucine degradation: 4, 2
- Central Metabolism: 4, 8
- Anaplerotic Reactions: 4, 5
- NAD Metabolism: 4, 2
- Aromatic Acid Breakdown: 3, 2
- Pentose and glucuronate interconversions: 3, 2
- Riboflavin metabolism: 3, 3
- Pyruvate metabolism: 3, 3
- Propanoate metabolism: 3, 5
- Butanoate metabolism: 3, 3
- Nucleotides and nucleic acids: 3, 2
- Nucleotide Metabolism: 3, 3
- Starch metabolism: 3, 2
- Starch and sucrose metabolism: 3, 5
- Membrane bioenergetics: 3, 1
- Pyrimidine metabolism: 3, 2
- Pyrimidine catabolism: 3, 2
- Phosphate and sulfur: 3, 1
- Glyoxylate and dicarboxylate metabolism: 3, 4
- Glycine, serine, alanine, and threonine metabolism: 3, 2
- 1 2 Propanediol Catabolism: 2, 0
- Fatty Acid Degradation: 2, 4
- Glycerolipid metabolism: 2, 4
- Redox Metabolism: 2, 3
- Tryptophan metabolism: 2, 3
- Glycine, serine and threonine metabolism: 2, 1
- Aromatic Compound degradation: 2, 1
- Other Amino Acid Metabolism: 2, 1
- cyanophycin metabolism: 2, 2
- Folate biosynthesis: 2, 2
- Energy Metabolism: 2, 1
- Galactose metabolism: 2, 2
- Glucan Metabolism: 2, 2
- Glutathione metabolism: 2, 1
- Laminarine Metabolism: 2, 2
- Biomass and maintenance functions: 2, 3
- Respiration: 2, 2
- Ubiquinone and other terpenoid-quinone biosynthesis: 1, 1
- Benzoate degradation: 1, 0
- Urea cycle and metabolism of amino groups: 1, 1
- Aminosugars metabolism: 1, 0
- Carbohydrate Metabolism: 1, 0
- Nucleotides: 1, 1
- Coenzymes and prosthetic groups: 1, 1
- Purine metabolism (De novo): 1, 2
- IMP Biosynthesis: 1, 3
- beta-Alanine metabolism: 1, 0
- Alternate Carbon and Nitrogen source, Amines and Polyamines Metabolism: 1, 1
- Purine metabolism: 1, 1
- Lysine biosynthesis: 1, 1
- UTP/CTP de novo Synthesis: 1, 1
- Fatty acid activation: 1, 1
- Methane metabolism: 1, 2
- Wood Ljungadhl Pathway: 1, 1
- Glycolysis: 1, 2
- One carbon pool by folate: 1, 2
- Membrane Metabolism: 1, 0
- Glyoxylate Metabolism: 1, 1
- Glycogen Metabolism: 1, 1
- Citrate cycle (TCA cycle): 1, 1
- Terpenoid backbone biosynthesis: 1, 1
- Inositol Metabolism: 1, 1
- Nicotinate and nicotinamide metabolism: 1, 1
- Other: 1, 0
- Arabinogalactan biosynthesis: 1, 1
- Vitamin B6 metabolism: 1, 2
- Pyridoxine Metabolism: 1, 1
- Alternate Carbon source: 1, 0
- Fructose and mannose metabolism: 1, 1
- Sulfur Cysteine and methionine metabolism: 1, 0
- Lipopolysaccharide biosynthesis: 1, 1
- Cofactor and Prosthetic Group Metabolism: 1, 2

Biomass reaction Biomass reaction: 0.000215957 10-Formyltetrahydrofolate + 0.497466 L-Alanine + 0.000215957 S-Adenosyl-L-methionine + 0.286451 L-Arginine + 0.233442 L-Asparagine + 0.233442 L-Aspartate + 52.4155 ATP + 0.00504062 Calcium + 0.00504062 Chloride + 0.000557809 Coenzyme A + 9.68419e-05 Co2+ + 0.129292 CTP + 0.000686609 Cu2+ + 0.0886878 L-Cysteine + 0.0253397 DATP + 0.0261638 DCTP + 0.0261638 DGTP + 0.0253397 DTTP + 0.000215957 Flavin adenine dinucleotide oxidized + 0.00650293 Fe2+ + 0.00756142 Fe3+ + 0.254849 L-Glutamine + 0.254849 L-Glutamate + 0.59329 Glycine + 0.208303 GTP + 47.0666 H2O + 0.0917461 L-Histidine + 0.281354 L-Isoleucine + 0.189029 Potassium + 0.436303 L-Leucine + 0.332324 L-Lysine + 0.148832 L-Methionine + 0.00840103 Magnesium + 0.000215957 5,10-Methylenetetrahydrofolate + 0.000669178 Mn2+ + 9.68419e-05 Menaquinol 8 + 0.00177318 Nicotinamide adenine dinucleotide + 0.000432883 Nicotinamide adenine dinucleotide phosphate + 0.179414 L-Phenylalanine + 0.214074 L-Proline + 0.000215957 Pyridoxal 5'-phosphate + 0.000215957 Riboflavin + 0.208977 L-Serine + 0.004201 Sulfate + 0.000215957 5,6,7,8-Tetrahydrofolate + 0.000215957 Thiamine diphosphate + 0.245675 L-Threonine + 0.0550478 L-Tryptophan + 0.133541 L-Tyrosine + 0.0968419 Undecaprenyl-diphospho-N-acetylmuramoyl-(N-acetylglucosamine)-L-ala-D-glu-meso-2,6-diaminopimeloyl-D-ala-D-ala + 0.139553 UTP + 0.409798 L-Valine + 0.000330231 Zinc => 52.2462 ADP + 52.2462 H+ + 52.242 Phosphate + 0.749462 Diphosphate